Organism: Mycoplasma marinum. Proteins placed by automatic annotation (unreviewed entries).

Sub-pathway: UDP from UMP (UMPK route)
Step 1 of 1: UMP kinase (EC 2.7.4.22). Genes: pyrH (C4B24_04005, A0A4R0XSR6)
  UMP + ATP = UDP + ADP [RHEA:24400]

Sub-pathway: CTP from UDP
Step 2 of 2: CTP synthase (glutamine hydrolyzing) (EC 6.3.4.2). Genes: C4B24_01295 (A0A4R0XM42)
  UTP + L-glutamine + ATP + H2O = CTP + L-glutamate + ADP + phosphate + 2 H(+) [RHEA:26426]

Pathway: CTP biosynthesis via de novo pathway (pyrimidine metabolism) in Mycoplasma marinum.
